A KEGG organism pathway
Organism: Marinobacter alkaliphilus (Prokaryotes > Bacteria > other Gammaproteobacteria > Marinobacter)
Derived from the reference map by orthology, which does not show that the pathway is active here.

[Genes]
- htpG (PBN92_11350): molecular chaperone HtpG [K04079]
- PBN92_00205: Hsp20/alpha crystallin family protein [K13993]

This pathway is Protein processing in endoplasmic reticulum - Marinobacter alkaliphilus.
KEGG pathway mall04141
Class: Genetic Information Processing > Folding, sorting and degradation

The endoplasmic reticulum (ER) is a subcellular organelle where proteins are folded with the help of lumenal chaperones. Newly synthesized peptides enter the ER via the sec61 pore and are glycosylated. Correctly folded proteins are packaged into transport vesicles that shuttle them to the Golgi complex. Misfolded proteins are retained within the ER lumen in complex with molecular chaperones. Proteins that are terminally misfolded bind to BiP and are directed toward degradation through the proteasome in a process called ER-associated degradation (ERAD). Accumulation of misfolded proteins in the ER causes ER stress and activates a signaling pathway called the unfolded protein response (UPR). In certain severe situations, however, the protective mechanisms activated by the UPR are not sufficient to restore normal ER function and cells die by apoptosis.
